# Flagellar assembly - Gallibacterium salpingitidis
KEGG pathway gss02040
Organism: Gallibacterium salpingitidis (Prokaryotes > Bacteria > other Gammaproteobacteria > Gallibacterium)
Derived from the reference map by orthology, which does not show that the pathway is active here.
Class: Cellular Processes > Cell motility

Genes
  NYR30_00870: transporter substrate-binding domain-containing protein [K02424]
  NYR30_00875: transporter substrate-binding domain-containing protein [K02424]
  rpoD (NYR30_10545): RNA polymerase sigma factor RpoD [K03086]
